# Ascorbate and aldarate metabolism - Serinicoccus hydrothermalis
KEGG pathway serj00053
Organism: Serinicoccus hydrothermalis (Prokaryotes > Bacteria > Actinomycetota > Serinicoccus)
Projected from a reference pathway through KEGG orthologs, so not all of it need apply to this organism.
Class: Metabolism > Carbohydrate metabolism

Reactions
  UDP-glucose => UDP-glucuronate. UDP-glucose + H2O + 2 NAD+ <=> UDP-glucuronate + 2 NADH + 2 H+ (R00286, EC 1.1.1.22). Catalysed by UDPglucose 6-dehydrogenase: SGUI_1909.
  D-Glucuronolactone <=> D-Glucarate. D-Glucuronolactone + NAD+ + 2 H2O <=> D-Glucarate + NADH + H+ (R02957, EC 1.2.1.3). Catalysed by aldehyde dehydrogenase (NAD+): SGUI_0786, SGUI_1271.
  2,5-Dioxopentanoate <=> 2-Oxoglutarate. 2,5-Dioxopentanoate + NADP+ + H2O <=> 2-Oxoglutarate + NADPH + H+ (R00264, EC 1.2.1.3). Catalysed by aldehyde dehydrogenase (NAD+): SGUI_0786, SGUI_1271.
